# Pyrimidine metabolism - Maribellus comscasis
KEGG pathway mcos00240
Organism: Maribellus comscasis (Prokaryotes > Bacteria > Bacteroidota > Maribellus)
Projected from a reference pathway through KEGG orthologs, so not all of it need apply to this organism.
Class: Metabolism > Nucleotide metabolism

De novo pyrimidine biosynthesis, glutamine (+ PRPP) => UMP (module M00051, complete in this genome)
(1) L-Glutamine => Carbamoyl phosphate. 2 ATP + L-Glutamine + HCO3- + H2O <=> 2 ADP + Orthophosphate + L-Glutamate + Carbamoyl phosphate (R00575, EC 6.3.5.5). Catalysed by carbamoyl-phosphate synthase large subunit: GM418_12150, carB (GM418_17225); carbamoyl-phosphate synthase small subunit: carA (GM418_17230).
(2) Carbamoyl phosphate => N-Carbamoyl-L-aspartate. Carbamoyl phosphate + L-Aspartate <=> Orthophosphate + N-Carbamoyl-L-aspartate (R01397, EC 2.1.3.2). Catalysed by aspartate carbamoyltransferase catalytic subunit: pyrB (GM418_00020); aspartate carbamoyltransferase regulatory subunit: GM418_00025.
(3) N-Carbamoyl-L-aspartate <=> (S)-Dihydroorotate. (S)-Dihydroorotate + H2O <=> N-Carbamoyl-L-aspartate (R01993, EC 3.5.2.3). Catalysed by dihydroorotase: GM418_15510.
(4) (S)-Dihydroorotate <=> Orotate. (S)-Dihydroorotate + Fumarate <=> Orotate + Succinate (R01867, EC 1.3.98.1). Catalysed by dihydroorotate dehydrogenase (fumarate): GM418_18080, GM418_18895, GM418_19895. Alternatively: (S)-Dihydroorotate + NAD+ <=> Orotate + H+ + NADH (R01869, EC 1.3.1.14). Catalysed by dihydroorotate dehydrogenase electron transfer subunit: GM418_26590; dihydroorotate dehydrogenase (NAD+) catalytic subunit: GM418_26595.
(5) Orotate + 5-Phospho-alpha-D-ribose 1-diphosphate <=> Orotidine 5'-phosphate. Orotidine 5'-phosphate + Diphosphate <=> Orotate + 5-Phospho-alpha-D-ribose 1-diphosphate (R01870, EC 2.4.2.10). Catalysed by orotate phosphoribosyltransferase: GM418_06165.
(6) Orotidine 5'-phosphate => UMP. Orotidine 5'-phosphate <=> UMP + CO2 (R00965, EC 4.1.1.23). Catalysed by orotidine-5'-phosphate decarboxylase: pyrF (GM418_08140).

Pyrimidine ribonucleotide biosynthesis, UMP => UDP/UTP,CDP/CTP (module M00052, complete in this genome)
(1) UMP <=> UDP. ATP + UMP <=> ADP + UDP (R00158, EC 2.7.4.22). Catalysed by uridylate kinase: GM418_07850.
(2) UDP <=> UTP. ATP + UDP <=> ADP + UTP (R00156, EC 2.7.4.6). Catalysed by nucleoside-diphosphate kinase: GM418_25705.
(3) UTP => CTP. ATP + UTP + Ammonia <=> ADP + Orthophosphate + CTP (R00571, EC 6.3.4.2). Catalysed by CTP synthase: GM418_26620. Alternatively: ATP + UTP + L-Glutamine + H2O <=> ADP + Orthophosphate + CTP + L-Glutamate (R00573, EC 6.3.4.2). Catalysed by CTP synthase: GM418_26620.
(4) CTP <=> CDP. ATP + CDP <=> ADP + CTP (R00570, EC 2.7.4.6). Catalysed by nucleoside-diphosphate kinase: GM418_25705.

Pyrimidine deoxyribonucleotide biosynthesis, UDP => dTTP (module M00938, partly present)
(1) UDP => dUDP. dUDP + Thioredoxin disulfide + H2O <=> Thioredoxin + UDP (R02018, EC 1.17.4.1). Catalysed by ribonucleoside-diphosphate reductase alpha chain: GM418_29345, GM418_10230.
(2) dUDP <=> dUTP. ATP + dUDP <=> ADP + dUTP (R02331, EC 2.7.4.6). Catalysed by nucleoside-diphosphate kinase: GM418_25705.
(3) dUTP => dUMP. dUTP + H2O <=> dUMP + Diphosphate (R02100, EC 3.6.1.23). Catalysed by dUTP diphosphatase: GM418_11325.
(4) dUMP => dTMP. dUMP + 5,10-Methylenetetrahydrofolate <=> Dihydrofolate + dTMP (R02101, EC 2.1.1.45). Catalysed by thymidylate synthase: thyA (GM418_09505).
(5) dTMP => dTDP. Reaction R02094. No gene is listed for this step.
(6) dTDP <=> dTTP. ATP + dTDP <=> ADP + dTTP (R02093, EC 2.7.4.6). Catalysed by nucleoside-diphosphate kinase: GM418_25705.

Deoxyribonucleotide biosynthesis, ADP/GDP/CDP/UDP => dATP/dGTP/dCTP/dUTP (module M00053, partly present)
(1) ADP => dADP. dADP + Thioredoxin disulfide + H2O <=> Thioredoxin + ADP (R02017, EC 1.17.4.1). Catalysed by ribonucleoside-diphosphate reductase alpha chain: GM418_29345, GM418_10230.
(2) dADP => dATP. ATP + dADP <=> ADP + dATP (R01137, EC 2.7.4.6). Catalysed by nucleoside-diphosphate kinase: GM418_25705.
(3) New starting compound: GDP => dGDP. dGDP + Thioredoxin disulfide + H2O <=> GDP + Thioredoxin (R02019, EC 1.17.4.1). Catalysed by ribonucleoside-diphosphate reductase alpha chain: GM418_29345, GM418_10230.
(4) dGDP => dGTP. ATP + dGDP <=> ADP + dGTP (R01857, EC 2.7.4.6). Catalysed by nucleoside-diphosphate kinase: GM418_25705.
(5) New starting compound: CDP => dCDP. dCDP + Thioredoxin disulfide + H2O <=> Thioredoxin + CDP (R02024, EC 1.17.4.1). Catalysed by ribonucleoside-diphosphate reductase alpha chain: GM418_29345, GM418_10230.
(6) dCDP <=> dCTP. ATP + dCDP <=> ADP + dCTP (R02326, EC 2.7.4.6). Catalysed by nucleoside-diphosphate kinase: GM418_25705.
(7) New starting compound: UDP => dUDP. Reaction R02018 (GM418_29345, GM418_10230), as in step 1 of module M00938.
(8) dUDP <=> dUTP. Reaction R02331 (GM418_25705), as in step 2 of module M00938.

Further reactions
- 3-Oxopropanoate => 3-Hydroxypropanoate. 3-Hydroxypropanoate + NADP+ <=> 3-Oxopropanoate + NADPH + H+ (R09289, EC 1.1.1.-). Catalysed by 3-hydroxy acid dehydrogenase / malonic semialdehyde reductase: GM418_05355.
- Uracil => UMP. UMP + Diphosphate <=> Uracil + 5-Phospho-alpha-D-ribose 1-diphosphate (R00966, EC 2.4.2.9). Catalysed by uracil phosphoribosyltransferase: GM418_09370.
- UMP => Uridine. UMP + H2O <=> Uridine + Orthophosphate (R00963, EC 3.1.3.5). Catalysed by 5'-nucleotidase: GM418_31070; 5'-nucleotidase: GM418_15220; 5'/3'-nucleotidase: surE (GM418_20530).
- Uridine => UMP. ATP + Uridine <=> ADP + UMP (R00964, EC 2.7.1.48). Catalysed by uridine kinase: GM418_01365, GM418_06555.
- Uridine => UMP. UTP + Uridine <=> UDP + UMP (R00967). Catalysed by uridine kinase: GM418_01365, GM418_06555.
- Uridine => UMP. GTP + Uridine <=> GDP + UMP (R00968, EC 2.7.1.48). Catalysed by uridine kinase: GM418_01365, GM418_06555.
- Uridine => UMP. ITP + Uridine <=> IDP + UMP (R00970). Catalysed by uridine kinase: GM418_01365, GM418_06555.
- Uridine <=> Uracil. Uridine + Orthophosphate <=> Uracil + alpha-D-Ribose 1-phosphate (R01876, EC 2.4.2.3). Catalysed by uridine phosphorylase: GM418_30925.
- Uridine => UMP. dGTP + Uridine <=> dGDP + UMP (R01880). Catalysed by uridine kinase: GM418_01365, GM418_06555.
- Uridine => UMP. dTTP + Uridine <=> dTDP + UMP (R02097). Catalysed by uridine kinase: GM418_01365, GM418_06555.
- Uridine => UMP. dCTP + Uridine <=> dCDP + UMP (R02327). Catalysed by uridine kinase: GM418_01365, GM418_06555.
- Uridine => UMP. dUTP + Uridine <=> dUDP + UMP (R02332). Catalysed by uridine kinase: GM418_01365, GM418_06555.
- dUMP => Deoxyuridine. dUMP + H2O <=> Deoxyuridine + Orthophosphate (R02102, EC 3.1.3.5). Catalysed by 5'-nucleotidase: GM418_31070; 5'-nucleotidase: GM418_15220; 5'/3'-nucleotidase: surE.
- Deoxyuridine => dUMP. ATP + Deoxyuridine <=> ADP + dUMP (R02099, EC 2.7.1.21). Catalysed by thymidine kinase: GM418_16185.
- Deoxyuridine <=> Uracil. Deoxyuridine + Orthophosphate <=> Uracil + 2-Deoxy-D-ribose 1-phosphate (R02484, EC 2.4.2.3). Catalysed by uridine phosphorylase: GM418_30925.
- dTMP => Thymidine. dTMP + H2O <=> Thymidine + Orthophosphate (R01569, EC 3.1.3.5). Catalysed by 5'-nucleotidase: GM418_31070; 5'-nucleotidase: GM418_15220; 5'/3'-nucleotidase: surE.
- Thymidine => dTMP. ATP + Thymidine <=> ADP + dTMP (R01567, EC 2.7.1.21). Catalysed by thymidine kinase: GM418_16185.
- dTTP => dTMP. dTTP + H2O <=> dTMP + Diphosphate (R11323, EC 3.6.1.-). Catalysed by nucleoside triphosphate pyrophosphatase: maf (GM418_20440).
- UTP => UMP. UTP + H2O <=> UMP + Diphosphate (R00662, EC 3.6.1.-). Catalysed by nucleoside triphosphate pyrophosphatase: maf.
- UTP => dUTP. UTP + Formate <=> dUTP + CO2 + H2O (R11635, EC 1.1.98.6). Catalysed by ribonucleoside-triphosphate reductase (formate): nrdD (GM418_22310).
- CTP => CMP. CTP + H2O <=> CMP + Diphosphate (R00515, EC 3.6.1.-). Catalysed by nucleoside triphosphate pyrophosphatase: maf.
- Cytidine => CMP. ATP + Cytidine <=> ADP + CMP (R00513, EC 2.7.1.48). Catalysed by uridine kinase: GM418_01365, GM418_06555.
- CMP => Cytidine. CMP + H2O <=> Cytidine + Orthophosphate (R00511, EC 3.1.3.5). Catalysed by 5'-nucleotidase: GM418_31070; 5'-nucleotidase: GM418_15220; 5'/3'-nucleotidase: surE.
- Cytidine => CMP. UTP + Cytidine <=> UDP + CMP (R00516). Catalysed by uridine kinase: GM418_01365, GM418_06555.
- CMP <=> CDP. ATP + CMP <=> ADP + CDP (R00512, EC 2.7.4.25). Catalysed by CMP/dCMP kinase: GM418_06395.
- dCMP => dUMP. dCMP + H2O <=> dUMP + Ammonia (R01663, EC 3.5.4.12). Catalysed by dCMP deaminase: GM418_11910.
- dCMP => Deoxycytidine. dCMP + H2O <=> Deoxycytidine + Orthophosphate (R01664, EC 3.1.3.5). Catalysed by 5'-nucleotidase: GM418_31070; 5'-nucleotidase: GM418_15220; 5'/3'-nucleotidase: surE.
- Deoxycytidine => dCMP. ATP + Deoxycytidine <=> ADP + dCMP (R01666, EC 2.7.1.74). Catalysed by deoxyadenosine/deoxycytidine kinase: GM418_09885.
- dCMP <=> dCDP. ATP + dCMP <=> ADP + dCDP (R01665, EC 2.7.4.25). Catalysed by CMP/dCMP kinase: GM418_06395.
- 2'-Deoxy-5-hydroxymethylcytidine-5'-diphosphate => 2'-Deoxy-5-hydroxymethylcytidine-5'-triphosphate. 2'-Deoxy-5-hydroxymethylcytidine-5'-diphosphate + ATP <=> 2'-Deoxy-5-hydroxymethylcytidine-5'-triphosphate + ADP (R00139, EC 2.7.4.6). Catalysed by nucleoside-diphosphate kinase: GM418_25705.
- Deoxycytidine => Deoxyuridine. Deoxycytidine + H2O <=> Deoxyuridine + Ammonia (R02485, EC 3.5.4.5). Catalysed by cytidine deaminase: GM418_22175.
- dCTP => dUTP. dCTP + H2O <=> dUTP + Ammonia (R02325, EC 3.5.4.13). Catalysed by dCTP deaminase: GM418_10040.
- Cytidine => CMP. GTP + Cytidine <=> GDP + CMP (R00517, EC 2.7.1.48). Catalysed by uridine kinase: GM418_01365, GM418_06555.
- Cytidine => CMP. dATP + Cytidine <=> dADP + CMP (R01548). Catalysed by uridine kinase: GM418_01365, GM418_06555.
- Cytidine => Uridine. Cytidine + H2O <=> Uridine + Ammonia (R01878, EC 3.5.4.5). Catalysed by cytidine deaminase: GM418_22175.
- Cytidine => CMP. dGTP + Cytidine <=> dGDP + CMP (R02091). Catalysed by uridine kinase: GM418_01365, GM418_06555.
- Cytidine => CMP. dCTP + Cytidine <=> dCDP + CMP (R02371). Catalysed by uridine kinase: GM418_01365, GM418_06555.
- Cytidine => CMP. dUTP + Cytidine <=> dUDP + CMP (R02372). Catalysed by uridine kinase: GM418_01365, GM418_06555.
- CTP => dCTP. CTP + Formate <=> dCTP + CO2 + H2O (R11636, EC 1.1.98.6). Catalysed by ribonucleoside-triphosphate reductase (formate): nrdD.
- 3'-UMP => Uridine. 3'-UMP + H2O <=> Uridine + Orthophosphate (R01877, EC 3.1.3.6). Catalysed by 5'/3'-nucleotidase: surE.
- 3'-CMP => Cytidine. 3'-CMP + H2O <=> Cytidine + Orthophosphate (R02370, EC 3.1.3.6). Catalysed by 5'/3'-nucleotidase: surE.

Modules complete in this genome
- De novo pyrimidine biosynthesis, glutamine (+ PRPP) => UMP (M00051)
- Pyrimidine ribonucleotide biosynthesis, UMP => UDP/UTP,CDP/CTP (M00052)
